Proteasome - Theropithecus gelada (gelada)
KEGG pathway tge03050
Organism: Theropithecus gelada (gelada) (Eukaryotes > Animals > Mammals > Primates)
Genes are placed on KEGG's reference pathway by orthology. The organism may not use every step.
Class: Genetic Information Processing > Folding, sorting and degradation

[Genes]
PSMA1 (112606071): proteasome subunit alpha type-1 isoform X1 [K02725; EC 3.4.25.1]
PSMA2 (112620064): proteasome subunit alpha type-2 [K02726; EC 3.4.25.1]
112616117: proteasome subunit alpha type-3 [K02727; EC 3.4.25.1]
PSMA3 (112629468): proteasome subunit alpha type-3 isoform X1 [K02727; EC 3.4.25.1]
PSMA4 (112627533): proteasome subunit alpha type-4 isoform X1 [K02728; EC 3.4.25.1]
PSMA5 (112627855): proteasome subunit alpha type-5 isoform X1 [K02729; EC 3.4.25.1]
PSMA6 (112628486): proteasome subunit alpha type-6 isoform X1 [K02730; EC 3.4.25.1]
PSMA8 (112611491): proteasome subunit alpha-type 8 isoform X1 [K02731; EC 3.4.25.1]
PSMA7 (112632579): proteasome subunit alpha type-7 isoform X1 [K02731; EC 3.4.25.1]
PSMB1 (112622256): proteasome subunit beta type-1 isoform X1 [K02732; EC 3.4.25.1]
PSMB10 (112614094): proteasome subunit beta type-10 [K02733; EC 3.4.25.1]
PSMB2 (112623472): proteasome subunit beta type-2 isoform X1 [K02734; EC 3.4.25.1]
PSMB3 (112608933): proteasome subunit beta type-3 [K02735; EC 3.4.25.1]
112627466: proteasome subunit beta type-3-like [K02735; EC 3.4.25.1]
PSMB4 (112607675): proteasome subunit beta type-4 isoform X1 [K02736; EC 3.4.25.1]
PSMB5 (112628317): proteasome subunit beta type-5 isoform X1 [K02737; EC 3.4.25.1]
PSMB6 (112609920): proteasome subunit beta type-6 isoform X1 [K02738; EC 3.4.25.1]
PSMB7 (112608652): proteasome subunit beta type-7 [K02739; EC 3.4.25.1]
PSMB8 (112623509): proteasome subunit beta type-8 isoform X1 [K02740; EC 3.4.25.1]
PSMB9 (112623512): proteasome subunit beta type-9 [K02741; EC 3.4.25.1]
PSMD2 (112618277): 26S proteasome non-ATPase regulatory subunit 2 [K03028]
PSMD4 (112605208): 26S proteasome non-ATPase regulatory subunit 4 isoform X1 [K03029]
112611053: 26S proteasome regulatory subunit N10 [K03029]
PSMD14 (112636032): 26S proteasome non-ATPase regulatory subunit 14 [K03030]
PSMD8 (112613563): 26S proteasome non-ATPase regulatory subunit 8 [K03031]
112617681: 26S proteasome regulatory subunit N12 [K03031]
PSMD1 (112636748): 26S proteasome non-ATPase regulatory subunit 1 isoform X1 [K03032]
PSMD3 (112608913): 26S proteasome non-ATPase regulatory subunit 3 isoform X1 [K03033]
PSMD12 (112609658): 26S proteasome non-ATPase regulatory subunit 12 isoform X1 [K03035]
PSMD11 (112609082): 26S proteasome non-ATPase regulatory subunit 11 [K03036]
PSMD6 (112618238): LOW QUALITY PROTEIN: 26S proteasome non-ATPase regulatory subunit 6 [K03037]
PSMD7 (112614039): 26S proteasome non-ATPase regulatory subunit 7 [K03038]
PSMD13 (112606037): 26S proteasome non-ATPase regulatory subunit 13 isoform X1 [K03039]
PSMC2 (112620789): 26S proteasome regulatory subunit 7 [K03061]
PSMC1 (112628272): 26S proteasome regulatory subunit 4 isoform X1 [K03062]
PSMC4 (112613132): 26S proteasome regulatory subunit 6B isoform X1 [K03063]
PSMC6 (112629180): 26S proteasome regulatory subunit 10B isoform X1 [K03064]
PSMC3 (112605685): 26S proteasome regulatory subunit 6A isoform X1 [K03065]
PSMC5 (112608892): 26S proteasome regulatory subunit 8 isoform X1 [K03066]
IFNG (112634767): interferon gamma [K04687]
ADRM1 (112632582): proteasomal ubiquitin receptor ADRM1 isoform X1 [K06691]
PSMD9 (112634543): 26S proteasome non-ATPase regulatory subunit 9 isoform X1 [K06693]
PSME1 (112628708): proteasome activator subunit 1 (PA28 alpha) [K06696]
PSME2 (112628626): proteasome activator subunit 2 (PA28 beta) [K06697]
PSME3 (112609359): proteasome activator subunit 3 (PA28 gamma) [K06698]
PSME4 (112604614): proteasome activator subunit 4 [K06699]
PSMF1 (112632547): proteasome inhibitor subunit 1 (PI31) [K06700]
SEM1 (112621244): 26S proteasome complex subunit SEM1 isoform X1 [K10881]
PSMB11 (112628267): proteasome subunit beta type-11 [K11598; EC 3.4.25.1]
POMP (112610770): proteasome maturation protein [K11599]
